Fibrin (loose)

Organism: Bos taurus

Subunits:
Fibrinogen alpha chain (FGA, UniProt Q3T049). Cleaved by the protease thrombin to yield monomers which, together with fibrinogen beta (FGB) and fibrinogen gamma (FGG), polymerize to form an insoluble fibrin matrix. Fibrin has a major function in hemostasis as one of the primary components of blood clots. In addition, functions during the early stages of wound repair to stabilize the lesion and guide cell migration during re-epithelialization. Was originally thought to be essential for platelet aggregation, based on in vitro studies using anticoagulated blood. However, subsequent studies have shown that it is not absolutely required for thrombus formation in vivo. Enhances expression of SELP in activated platelets via an ITGB3-dependent pathway. Maternal fibrinogen is essential for successful pregnancy. Fibrin deposition is also associated with infection, where it protects against IFNG-mediated hemorrhage. May also facilitate the immune response via both innate and T-cell mediated pathways.
Fibrinogen beta chain (FGB, UniProt P02676). Cleaved by the protease thrombin to yield monomers which, together with fibrinogen alpha (FGA) and fibrinogen gamma (FGG), polymerize to form an insoluble fibrin matrix. Fibrin has a major function in hemostasis as one of the primary components of blood clots. In addition, functions during the early stages of wound repair to stabilize the lesion and guide cell migration during re-epithelialization. Was originally thought to be essential for platelet aggregation, based on in vitro studies using anticoagulated blood. However subsequent studies have shown that it is not absolutely required for thrombus formation in vivo. Enhances expression of SELP in activated platelets. Maternal fibrinogen is essential for successful pregnancy. Fibrin deposition is also associated with infection, where it protects against IFNG-mediated hemorrhage. May also facilitate the antibacterial immune response via both innate and T-cell mediated pathways.
Fibrinogen gamma-B chain (FGG, UniProt P12799). Together with fibrinogen alpha (FGA) and fibrinogen beta (FGB), polymerizes to form an insoluble fibrin matrix. Has a major function in hemostasis as one of the primary components of blood clots. In addition, functions during the early stages of wound repair to stabilize the lesion and guide cell migration during re-epithelialization. Was originally thought to be essential for platelet aggregation, based on in vitro studies using anticoagulated blood. However, subsequent studies have shown that it is not absolutely required for thrombus formation in vivo. Enhances expression of SELP in activated platelets via an ITGB3-dependent pathway. Maternal fibrinogen is essential for successful pregnancy. Fibrin deposition is also associated with infection, where it protects against IFNG-mediated hemorrhage. May also facilitate the antibacterial immune response via both innate and T-cell mediated pathways.

Reactions it takes part in:
Fibrinogen => Fibrin (loose); catalysed by Thrombin
Fibrin (loose) => Fibrin (mesh); catalysed by Coagulation factor XIIIa